Polypeptide chain elongation in Xylanibacter ruminicola 23

Class: Protein biosynthesis. Proteins placed by automatic annotation (unreviewed entries).

Other members. Genes: efp (PRU_2239, D5EV62)
